# Protein homeostasis > proteolysis > protease inhibitor activities > PR6 protease inhibitor

Organism: Digitaria exilis
Source: MapMan bin assignment (PLAZA 5.0)

Genes assigned to this bin (36):
Dexi1A01G0002090, Dexi1A01G0002100, Dexi1A01G0002110, Dexi1A01G0002180, Dexi1A01G0002340, Dexi1A01G0004730, Dexi1B01G0002110, Dexi1B01G0002120, Dexi1B01G0002130, Dexi1B01G0002140, Dexi1B01G0002150, Dexi1B01G0002240, Dexi1B01G0002320, Dexi1B01G0004660, Dexi3A01G0005280, Dexi3A01G0008380, Dexi3A01G0008390, Dexi3A01G0008400, Dexi3A01G0026530, Dexi3B01G0005280, Dexi3B01G0008510, Dexi3B01G0008530, Dexi3B01G0027350, Dexi6A01G0003910, Dexi6A01G0007240,
Dexi6A01G0007250, Dexi6A01G0007260, Dexi6B01G0003670, Dexi7A01G0000860, Dexi7B01G0001790, Dexi8A01G0012460, DexiUA01G0013040, DexiUA01G0013110, DexiUA01G0013250, DexiUA01G0014280, DexiUA01G0014290

Identifier: 19.4.6.4
Parent bin: Protein homeostasis > proteolysis > protease inhibitor activities
